Glycerophospholipid metabolism in Bacillus fordii DSM 16014 (part 2 of 2)
Subsystem of AGORA2 Bacillus fordii DSM 16014, a genome-scale metabolic model of Bacillus fordii DSM 16014, version 2.01. It holds 181 reactions and 24 genes.

reaction | equation | compartment | EC | gene rule | PMID
isotetradecanoyl-1-acylglycerol-3-phosphate O-acyltransferase | 1-isotetradecanoyl-sn-glycerol 3-phosphate (12-methyl-tridecanoyl, iso-C14) + fa1coa,Iso-C14:0 CoA Isotetradecanoyl-CoA → Coenzyme A + proton + 1,2-diisotetradecanoyl-sn-glycerol 3-phosphate (12-methyl-tridecanoyl, iso-C14) | cytosol | 2.3.1.51 | g.29556.CDS.2188 or g.29556.CDS.3178 | -
isotetradecanoyl-phosphatidate cytidylyltransferase | CTP + proton + 1,2-diisotetradecanoyl-sn-glycerol 3-phosphate (12-methyl-tridecanoyl, iso-C14) → CDP-1,2-diisotetradecanoylglycerol (12-methyl-tridecanoyl, iso-C14) + Diphosphate | cytosol | 2.7.7.41 | g.29556.CDS.4443 | -
isotetradecanoyl-CDPdiacylglycerolsn-glycerol-3-phosphate 3-phosphatidyltransferase | CDP-1,2-diisotetradecanoylglycerol (12-methyl-tridecanoyl, iso-C14) + Glycerol 3-phosphate → CMP + proton + Phosphatidylglycerophosphate (12-methyltridecanoyl, iso-C14) | cytosol | 2.7.8.5 | g.29556.CDS.4084 | -
isotetradecanoyl-CDPdiacylglycerol-serine O-phosphatidyltransferase | CDP-1,2-diisotetradecanoylglycerol (12-methyl-tridecanoyl, iso-C14) + L-serine → CMP + proton + Phosphatidylserine (12-methyl-tridecanoyl, iso-C14) | cytosol | 2.7.8.8 | g.29556.CDS.3213 | -
isotetradecanoyl-phosphatidylserine decarboxylase | proton + Phosphatidylserine (12-methyl-tridecanoyl, iso-C14) → Carbon dioxide + Phosphatidylethanolamine (12-methyl-tridecanoyl, iso-C14) | cytosol | 4.1.1.65 | g.29556.CDS.3366 | -
isopentadecanoyl-glycerol-3-phosphate O-acyltransferase | Glycerol 3-phosphate + proton + fa3coa,Iso-C15:0 CoA Isopentadecanoyl-CoA → 1-isopentadecanoyl-sn-glycerol 3-phosphate (13-methyl-tetradecanoyl, iso-C15) + Coenzyme A | cytosol | 2.3.1.15 | (g.29556.CDS.4297 or g.29556.CDS.4637) and g.29556.CDS.2983 | -
isopentadecanoyl-1-acylglycerol-3-phosphate O-acyltransferase | 1-isopentadecanoyl-sn-glycerol 3-phosphate (13-methyl-tetradecanoyl, iso-C15) + fa3coa,Iso-C15:0 CoA Isopentadecanoyl-CoA → Coenzyme A + proton + 1,2-diisopentadecanoyl-sn-glycerol 3-phosphate (13-methyl-tetradecanoyl, iso-C15) | cytosol | 2.3.1.51 | g.29556.CDS.3178 or g.29556.CDS.2188 | -
isopentadecanoyl-phosphatidate cytidylyltransferase | CTP + proton + 1,2-diisopentadecanoyl-sn-glycerol 3-phosphate (13-methyl-tetradecanoyl, iso-C15) → CDP-1,2-diisopentadecanoylglycerol (13-methyl-tetradecanoyl, iso-C15) + Diphosphate | cytosol | 2.7.7.41 | g.29556.CDS.4443 | -
isopentadecanoyl-CDPdiacylglycerolsn-glycerol-3-phosphate 3-phosphatidyltransferase | CDP-1,2-diisopentadecanoylglycerol (13-methyl-tetradecanoyl, iso-C15) + Glycerol 3-phosphate → CMP + proton + Phosphatidylglycerophosphate (13-methyltetradecanoyl, iso-C15) | cytosol | 2.7.8.5 | g.29556.CDS.4084 | -
isopentadecanoyl-CDPdiacylglycerol-serine O-phosphatidyltransferase | CDP-1,2-diisopentadecanoylglycerol (13-methyl-tetradecanoyl, iso-C15) + L-serine → CMP + proton + Phosphatidylserine (13-methyl-tetradecanoyl, iso-C15) | cytosol | 2.7.8.8 | g.29556.CDS.3213 | -
isopentadecanoyl-phosphatidylserine decarboxylase | proton + Phosphatidylserine (13-methyl-tetradecanoyl, iso-C15) → Carbon dioxide + Phosphatidylethanolamine (13-methyl-tetradecanoyl, iso-C15) | cytosol | 4.1.1.65 | g.29556.CDS.3366 | -
isohexadecanoyl-glycerol-3-phosphate O-acyltransferase | Glycerol 3-phosphate + proton + fa6coa,Iso-C16:0 CoA Isohexadecanoyl-CoA → 1-isohexadecanoyl-sn-glycerol 3-phosphate (14-methyl-pentadecanoyl, iso-C16) + Coenzyme A | cytosol | 2.3.1.15 | (g.29556.CDS.4297 or g.29556.CDS.4637) and g.29556.CDS.2983 | -
isohexadecanoyl-1-acylglycerol-3-phosphate O-acyltransferase | 1-isohexadecanoyl-sn-glycerol 3-phosphate (14-methyl-pentadecanoyl, iso-C16) + fa6coa,Iso-C16:0 CoA Isohexadecanoyl-CoA → Coenzyme A + proton + 1,2-diisohexadecanoyl-sn-glycerol 3-phosphate (14-methyl-pentadecanoyl, iso-C16) | cytosol | 2.3.1.51 | g.29556.CDS.3178 or g.29556.CDS.2188 | -
isohexadecanoyl-phosphatidate cytidylyltransferase | CTP + proton + 1,2-diisohexadecanoyl-sn-glycerol 3-phosphate (14-methyl-pentadecanoyl, iso-C16) → CDP-1,2-diisohexadecanoylglycerol (14-methyl-pentadecanoyl, iso-C16) + Diphosphate | cytosol | 2.7.7.41 | g.29556.CDS.4443 | -
isohexadecanoyl-CDPdiacylglycerolsn-glycerol-3-phosphate 3-phosphatidyltransferase | CDP-1,2-diisohexadecanoylglycerol (14-methyl-pentadecanoyl, iso-C16) + Glycerol 3-phosphate → CMP + proton + Phosphatidylglycerophosphate (14-methylpentadecanoyl, iso-C16) | cytosol | 2.7.8.5 | g.29556.CDS.4084 | -
isohexadecanoyl-CDPdiacylglycerol-serine O-phosphatidyltransferase | CDP-1,2-diisohexadecanoylglycerol (14-methyl-pentadecanoyl, iso-C16) + L-serine → CMP + proton + Phosphatidylserine (14-methyl-pentadecanoyl, iso-C16) | cytosol | 2.7.8.8 | g.29556.CDS.3213 | -
isohexadecanoyl-phosphatidylserine decarboxylase | proton + Phosphatidylserine (14-methyl-pentadecanoyl, iso-C16) → Carbon dioxide + Phosphatidylethanolamine (14-methyl-pentadecanoyl, iso-C16) | cytosol | 4.1.1.65 | g.29556.CDS.3366 | -
isoheptadecanoyl-glycerol-3-phosphate O-acyltransferase | Glycerol 3-phosphate + fa11coa, Iso-C17:0 CoA Isoheptadecanoyl-CoA → 1-isoheptadecanoyl-sn-glycerol 3-phosphate (15-methyl-hexadecanoyl, iso-C17) + Coenzyme A | cytosol | 2.3.1.15 | g.29556.CDS.2983 and (g.29556.CDS.4297 or g.29556.CDS.4637) | -
isoheptadecanoyl-1-acylglycerol-3-phosphate O-acyltransferase | 1-isoheptadecanoyl-sn-glycerol 3-phosphate (15-methyl-hexadecanoyl, iso-C17) + fa11coa, Iso-C17:0 CoA Isoheptadecanoyl-CoA → Coenzyme A + 1,2-diisoheptadecanoyl-sn-glycerol 3-phosphate (15-methyl-hexadecanoyl, iso-C17) | cytosol | 2.3.1.51 | g.29556.CDS.2188 or g.29556.CDS.3178 | -
isoheptadecanoyl-phosphatidate cytidylyltransferase | CTP + proton + 1,2-diisoheptadecanoyl-sn-glycerol 3-phosphate (15-methyl-hexadecanoyl, iso-C17) → CDP-1,2-diisoheptadecanoylglycerol (15-methyl-hexadecanoyl, iso-C17) + Diphosphate | cytosol | 2.7.7.41 | g.29556.CDS.4443 | -
isoheptadecanoyl-CDPdiacylglycerolsn-glycerol-3-phosphate 3-phosphatidyltransferase | CDP-1,2-diisoheptadecanoylglycerol (15-methyl-hexadecanoyl, iso-C17) + Glycerol 3-phosphate → CMP + proton + Phosphatidylglycerophosphate (15-methyl-hexadecanoyl, iso-C17) | cytosol | 2.7.8.5 | g.29556.CDS.4084 | -
isoheptadecanoyl-Phosphatidylglycerophosphate phosphohydrolase | Water + Phosphatidylglycerophosphate (15-methyl-hexadecanoyl, iso-C17) → Phosphatidylglycerol (15-methyl-hexadecanoyl, iso-C17) + hydrogenphosphate | cytosol | 3.1.3.27 | - | -
isoheptadecanoyl-CDPdiacylglycerol-serine O-phosphatidyltransferase | CDP-1,2-diisoheptadecanoylglycerol (15-methyl-hexadecanoyl, iso-C17) + L-serine → CMP + proton + Phosphatidylserine (15-methyl-hexadecanoyl, iso-C17) | cytosol | 2.7.8.8 | g.29556.CDS.3213 | -
isoheptadecanoyl-phosphatidylserine decarboxylase | proton + Phosphatidylserine (15-methyl-hexadecanoyl, iso-C17) → Carbon dioxide + Phosphatidylethanolamine (15-methyl-hexadecanoyl, iso-C17) | cytosol | 4.1.1.65 | g.29556.CDS.3366 | -
isoheptadecanoyl-phosphatidic acid phosphatase | Water + 1,2-diisoheptadecanoyl-sn-glycerol 3-phosphate (15-methyl-hexadecanoyl, iso-C17) → 1,2-Diisoheptadecanoyl-sn-glycerol + hydrogenphosphate | cytosol | 3.1.3.4 | - | -
isoheptadecanoyl-Diacylglycerol kinase | 1,2-Diisoheptadecanoyl-sn-glycerol + ATP → ADP + proton + 1,2-diisoheptadecanoyl-sn-glycerol 3-phosphate (15-methyl-hexadecanoyl, iso-C17) | cytosol | 2.7.1.107 | g.29556.CDS.3064 | -
glycerol-3-phosphate cytidylyltransferase | CTP + Glycerol 3-phosphate + proton → CDPglycerol + Diphosphate | cytosol | 2.7.7.39 | g.29556.CDS.799 | -
Glycerol-3-Phosphate Dehydrogenase (NAD) | Glycerol 3-phosphate + Nicotinamide adenine dinucleotide ⇌ Dihydroxyacetone phosphate + proton + Nicotinamide adenine dinucleotide - reduced | cytosol | 1.1.1.94 | g.29556.CDS.2589 or g.29556.CDS.2589 | -
Alkaline Phosphatase | Dihydroxyacetone phosphate + Water → glycerone + hydrogenphosphate | cytosol | 3.1.3.1 | g.29556.CDS.2528 | -
glycerol-3-phosphate dehydrogenase (NADP) | Glycerol 3-phosphate + Nicotinamide adenine dinucleotide phosphate → Dihydroxyacetone phosphate + proton + Nicotinamide adenine dinucleotide phosphate - reduced | cytosol | 1.1.1.94 | g.29556.CDS.2589 or g.29556.CDS.2589 | -
glycerol-3-phosphate dehydrogenase (ubiquinone-8) | Glycerol 3-phosphate + Ubiquinone-8 → Dihydroxyacetone phosphate + Ubiquinol-8 | cytosol | 1.1.99.5 | g.29556.CDS.4562 | -
glycerol-3-phosphate dehydrogenase (menaquinone-8) | Glycerol 3-phosphate + Menaquinone 8 → Dihydroxyacetone phosphate + Menaquinol 8 | cytosol | 1.1.99.5 | g.29556.CDS.4562 | -
glycerol-3-phosphate dehydrogenase (demethylmenaquinone-8) | 2-Demethylmenaquinone 8 + Glycerol 3-phosphate → 2-Demethylmenaquinol 8 + Dihydroxyacetone phosphate | cytosol | 1.1.99.5 | g.29556.CDS.4562 | -
glycerol 3 phosphate dehydrogenase FAD irreversible | Flavin adenine dinucleotide oxidized + Glycerol 3-phosphate → Dihydroxyacetone phosphate + Flavin adenine dinucleotide reduced | cytosol | - | g.29556.CDS.4562 | -
Phosphatidylserine syntase (n-C18:0) | CDP-1,2-dioctadecanoylglycerol + L-serine → CMP + proton + phosphatidylserine (dioctadecanoyl, n-C18:0) | cytosol | 2.7.8.8 | g.29556.CDS.3213 | -
Phosphatidylserine decarboxylase (n-C18:0) | proton + phosphatidylserine (dioctadecanoyl, n-C18:0) → Carbon dioxide + phosphatidylethanolamine (dioctadecanoyl, n-C18:0) | cytosol | 4.1.1.65 | g.29556.CDS.3366 | -
anteisopentadecanoyl-UDP-glucosyltransferase (monoglucosyl) | 1,2-Dianteisopentadecanoyl-sn-glycerol + UDPglucose ⇌ proton + Monoglucosyl-1,2 dianteisopentadecanoylglycerol + UDP | cytosol | - | g.29556.CDS.1349 or g.29556.CDS.1233 | -
anteisopentadecanoyl-UDP-glucosyltransferase (diglucosyl) | Monoglucosyl-1,2 dianteisopentadecanoylglycerol + UDPglucose ⇌ Diglucosyl-1,2 dianteisopentadecanoylglycerol + proton + UDP | cytosol | - | g.29556.CDS.1349 or g.29556.CDS.1233 | -
apolipoprotein N acyl transferase | Acetyl-CoA + Water + 2,3,4,5-Tetrahydrodipicolinate ⇌ N Acetyl L 2 amino 6 oxopimelate + Coenzyme A | cytosol | 2.3.1.- | 1121090.3.3098.peg | -
6-carboxyhexanoate-CoA ligase | ATP + Coenzyme A + Pimelate → AMP + Pimeloyl-CoA + Diphosphate | cytosol | 6.2.1.14 | - | -
diacylglycerol kinase (n-C12:0) | 1,2-Diacyl-sn-glycerol (didodecanoyl, n-C12:0) + ATP → ADP + proton + 1,2-didodecanoyl-sn-glycerol 3-phosphate | cytosol | 2.7.1.107 | g.29556.CDS.3064 | -
diacylglycerol kinase (n-C14:0) | 1,2-Diacyl-sn-glycerol (ditetradecanoyl, n-C14:0) + ATP → ADP + proton + 1,2-ditetradecanoyl-sn-glycerol 3-phosphate | cytosol | 2.7.1.107 | g.29556.CDS.3064 | -
diacylglycerol kinase (n-C14:1) | 1,2-Diacyl-sn-glycerol (ditetradec-7-enoyl, n-C14:1) + ATP → ADP + proton + 1,2-ditetradec-7-enoyl-sn-glycerol 3-phosphate | cytosol | 2.7.1.107 | g.29556.CDS.3064 | -
diacylglycerol kinase (n-C16:0) | 1,2-Diacyl-sn-glycerol (dihexadecanoyl, n-C16:0) + ATP → ADP + proton + 1,2-dihexadecanoyl-sn-glycerol 3-phosphate | cytosol | 2.7.1.107 | g.29556.CDS.3064 | -
diacylglycerol kinase (n-C16:1) | 1,2-Diacyl-sn-glycerol (dihexadec-9-enoyl, n-C16:1) + ATP → ADP + proton + 1,2-dihexadec-9-enoyl-sn-glycerol 3-phosphate | cytosol | 2.7.1.107 | g.29556.CDS.3064 | -
diacylglycerol kinase (n-C18:0) | 1,2-Diacyl-sn-glycerol (dioctadecanoyl, n-C18:0) + ATP → ADP + proton + 1,2-dioctadecanoyl-sn-glycerol 3-phosphate | cytosol | 2.7.1.107 | g.29556.CDS.3064 | -
diacylglycerol kinase (n-C18:1) | 1,2-Diacyl-sn-glycerol (dioctadec-11-enoyl, n-C18:1) + ATP → ADP + proton + 1,2-dioctadec-11-enoyl-sn-glycerol 3-phosphate | cytosol | 2.7.1.107 | g.29556.CDS.3064 | -
Glycerophosphodiester Phosphodiesterase (Glycerophosphocholine) | sn-Glycero-3-phosphocholine + Water → Choline + Glycerol 3-phosphate + proton | cytosol | 3.1.4.2, 3.1.4.46 | g.29556.CDS.346 | -
anteisopentadecanoyl-Diacylglycerol kinase | 1,2-Dianteisopentadecanoyl-sn-glycerol + ATP → ADP + proton + 1,2-dianteisopentadecanoyl-sn-glycerol 3-phosphate (12-methyl-tetradecanoyl, anteiso-C15) | cytosol | 2.7.1.107 | g.29556.CDS.3064 | -
isohexadecanoyl-Diacylglycerol kinase | 1,2-Diisohexadecanoyl-sn-glycerol + ATP → ADP + proton + 1,2-diisohexadecanoyl-sn-glycerol 3-phosphate (14-methyl-pentadecanoyl, iso-C16) | cytosol | 2.7.1.107 | g.29556.CDS.3064 | -
isopentadecanoyl-Diacylglycerol kinase | 1,2-Diisopentadecanoyl-sn-glycerol + ATP → ADP + proton + 1,2-diisopentadecanoyl-sn-glycerol 3-phosphate (13-methyl-tetradecanoyl, iso-C15) | cytosol | 2.7.1.107 | g.29556.CDS.3064 | -
isotetradecanoyl-Diacylglycerol kinase | 1,2-Diisotetradecanoyl-sn-glycerol + ATP → ADP + proton + 1,2-diisotetradecanoyl-sn-glycerol 3-phosphate (12-methyl-tridecanoyl, iso-C14) | cytosol | 2.7.1.107 | g.29556.CDS.3064 | -
Lysophospholipase L1 (2-acylglycerophosphoethanolamine, n-C12:0) | 1-Acyl-sn-glycero-3-phosphoethanolamine (n-C12:0) + Water → laurate + sn-Glycero-3-phosphoethanolamine + proton | cytosol | 3.1.1.5 | g.29556.CDS.2501 | -
Glycerophosphodiester phosphodiesterase (Glycerophosphoethanolamine) | sn-Glycero-3-phosphoethanolamine + Water → Ethanolamine + Glycerol 3-phosphate + proton | cytosol | 3.1.4.46 | g.29556.CDS.346 | -
Lysophospholipase L1 (2-acylglycerophosphoethanolamine, n-C14:0) | 1-Acyl-sn-glycero-3-phosphoethanolamine (n-C14:0) + Water → sn-Glycero-3-phosphoethanolamine + proton + tetradecanoate (n-C14:0) | cytosol | 3.1.1.5 | g.29556.CDS.2501 | -
Lysophospholipase L1 (2-acylglycerophosphoethanolamine, n-C14:1) | 1-Acyl-sn-glycero-3-phosphoethanolamine (n-C14:1) + Water → sn-Glycero-3-phosphoethanolamine + proton + tetradecenoate (n-C14:1) | cytosol | 3.1.1.5 | g.29556.CDS.2501 | -
Lysophospholipase L1 (2-acylglycerophosphoethanolamine, n-C16:0) | 1-Acyl-sn-glycero-3-phosphoethanolamine (n-C16:0) + Water → sn-Glycero-3-phosphoethanolamine + proton + Hexadecanoate (n-C16:0) | cytosol | 3.1.1.5 | g.29556.CDS.2501 | -
Lysophospholipase L1 (2-acylglycerophosphoethanolamine, n-C16:1) | 1-Acyl-sn-glycero-3-phosphoethanolamine (n-C16:1) + Water → sn-Glycero-3-phosphoethanolamine + proton + Hexadecenoate (n-C16:1) | cytosol | 3.1.1.5 | g.29556.CDS.2501 | -
Lysophospholipase L1 (2-acylglycerophosphoethanolamine, n-C18:0) | 1-Acyl-sn-glycero-3-phosphoethanolamine (n-C18:0) + Water → sn-Glycero-3-phosphoethanolamine + proton + octadecanoate (n-C18:0) | cytosol | 3.1.1.5 | g.29556.CDS.2501 | -
Lysophospholipase L1 (2-acylglycerophosphoethanolamine, n-C18:1) | 1-Acyl-sn-glycero-3-phosphoethanolamine (n-C18:1) + Water → sn-Glycero-3-phosphoethanolamine + proton + octadecenoate (n-C18:1) | cytosol | 3.1.1.5 | g.29556.CDS.2501 | -
Lysophospholipase L1 (2-acylglycerophosphoglycerol, n-C12:0) | 1-Acyl-sn-glycero-3-phosphoglycerol (n-C12:0) + Water → laurate + Glycerophosphoglycerol + proton | cytosol | 3.1.1.5 | g.29556.CDS.2501 | -
Glycerophosphodiester phosphodiesterase (Glycerophosphoglycerol) | Glycerophosphoglycerol + Water → Glycerol 3-phosphate + Glycerol + proton | cytosol | 3.1.4.46 | g.29556.CDS.346 | -
Lysophospholipase L1 (2-acylglycerophosphoglycerol, n-C14:0) | 1-Acyl-sn-glycero-3-phosphoglycerol (n-C14:0) + Water → Glycerophosphoglycerol + proton + tetradecanoate (n-C14:0) | cytosol | 3.1.1.5 | g.29556.CDS.2501 | -
Lysophospholipase L1 (2-acylglycerophosphoglycerol, n-C14:1) | 1-Acyl-sn-glycero-3-phosphoglycerol (n-C14:1) + Water → Glycerophosphoglycerol + proton + tetradecenoate (n-C14:1) | cytosol | 3.1.1.5 | g.29556.CDS.2501 | -
Lysophospholipase L1 (2-acylglycerophosphoglycerol, n-C16:0) | 1-Acyl-sn-glycero-3-phosphoglycerol (n-C16:0) + Water → Glycerophosphoglycerol + proton + Hexadecanoate (n-C16:0) | cytosol | 3.1.1.5 | g.29556.CDS.2501 | -
Lysophospholipase L1 (2-acylglycerophosphoglycerol, n-C16:1) | 1-Acyl-sn-glycero-3-phosphoglycerol (n-C16:1) + Water → Glycerophosphoglycerol + proton + Hexadecenoate (n-C16:1) | cytosol | 3.1.1.5 | g.29556.CDS.2501 | -
Lysophospholipase L1 (2-acylglycerophosphoglycerol, n-C18:0) | 1-Acyl-sn-glycero-3-phosphoglycerol (n-C18:0) + Water → Glycerophosphoglycerol + proton + octadecanoate (n-C18:0) | cytosol | 3.1.1.5 | g.29556.CDS.2501 | -
Lysophospholipase L1 (2-acylglycerophosphoglycerol, n-C18:1) | 1-Acyl-sn-glycero-3-phosphoglycerol (n-C18:1) + Water → Glycerophosphoglycerol + proton + octadecenoate (n-C18:1) | cytosol | 3.1.1.5 | g.29556.CDS.2501 | -
Lysophospholipase L2 (2-acylglycerophosphotidate, n-C12:0) | 2-dodecanoyl-sn-glycerol 3-phosphate + Water → laurate + Glycerol 3-phosphate + 2 proton | cytosol | 3.1.1.5 | g.29556.CDS.2501 | -
Lysophospholipase L2 (2-acylglycerophosphotidate, n-C14:0) | 2-tetradecanoyl-sn-glycerol 3-phosphate + Water → Glycerol 3-phosphate + 2 proton + tetradecanoate (n-C14:0) | cytosol | 3.1.1.5 | g.29556.CDS.2501 | -
Lysophospholipase L2 (2-acylglycerophosphotidate, n-C14:1) | 2-tetradec-7-enoyl-sn-glycerol 3-phosphate + Water → Glycerol 3-phosphate + 2 proton + tetradecenoate (n-C14:1) | cytosol | 3.1.1.5 | g.29556.CDS.2501 | -
Lysophospholipase L2 (2-acylglycerophosphotidate, n-C16:0) | 2-hexadecanoyl-sn-glycerol 3-phosphate + Water → Glycerol 3-phosphate + 2 proton + Hexadecanoate (n-C16:0) | cytosol | 3.1.1.5 | g.29556.CDS.2501 | -
Lysophospholipase L2 (2-acylglycerophosphotidate, n-C16:1) | 2-hexadec-9-enoyl-sn-glycerol 3-phosphate + Water → Glycerol 3-phosphate + 2 proton + Hexadecenoate (n-C16:1) | cytosol | 3.1.1.5 | g.29556.CDS.2501 | -
Lysophospholipase L2 (2-acylglycerophosphotidate, n-C18:0) | 2-octadecanoyl-sn-glycerol 3-phosphate + Water → Glycerol 3-phosphate + 2 proton + octadecanoate (n-C18:0) | cytosol | 3.1.1.5 | g.29556.CDS.2501 | -
Lysophospholipase L2 (2-acylglycerophosphotidate, n-C18:1) | 2-octadec-11-enoyl-sn-glycerol 3-phosphate + Water → Glycerol 3-phosphate + 2 proton + octadecenoate (n-C18:1) | cytosol | 3.1.1.5 | g.29556.CDS.2501 | -
Lysophospholipase L2 (2-acylglycerophosphoethanolamine, n-C12:0) | 2-Acyl-sn-glycero-3-phosphoethanolamine (n-C12:0) + Water → laurate + sn-Glycero-3-phosphoethanolamine + proton | cytosol | 3.1.1.5 | g.29556.CDS.2501 | -
Lysophospholipase L2 (2-acylglycerophosphoethanolamine, n-C14:0) | 2-Acyl-sn-glycero-3-phosphoethanolamine (n-C14:0) + Water → sn-Glycero-3-phosphoethanolamine + proton + tetradecanoate (n-C14:0) | cytosol | 3.1.1.5 | g.29556.CDS.2501 | -
Lysophospholipase L2 (2-acylglycerophosphoethanolamine, n-C14:1) | 2-Acyl-sn-glycero-3-phosphoethanolamine (n-C14:1) + Water → sn-Glycero-3-phosphoethanolamine + proton + tetradecenoate (n-C14:1) | cytosol | 3.1.1.5 | g.29556.CDS.2501 | -
Lysophospholipase L2 (2-acylglycerophosphoethanolamine, n-C16:0) | 2-Acyl-sn-glycero-3-phosphoethanolamine (n-C16:0) + Water → sn-Glycero-3-phosphoethanolamine + proton + Hexadecanoate (n-C16:0) | cytosol | 3.1.1.5 | g.29556.CDS.2501 | -
Lysophospholipase L2 (2-acylglycerophosphoethanolamine, n-C16:1) | 2-Acyl-sn-glycero-3-phosphoethanolamine (n-C16:1) + Water → sn-Glycero-3-phosphoethanolamine + proton + Hexadecenoate (n-C16:1) | cytosol | 3.1.1.5 | g.29556.CDS.2501 | -
Lysophospholipase L2 (2-acylglycerophosphoethanolamine, n-C18:0) | 2-Acyl-sn-glycero-3-phosphoethanolamine (n-C18:0) + Water → sn-Glycero-3-phosphoethanolamine + proton + octadecanoate (n-C18:0) | cytosol | 3.1.1.5 | g.29556.CDS.2501 | -
Lysophospholipase L2 (2-acylglycerophosphoethanolamine, n-C18:1) | 2-Acyl-sn-glycero-3-phosphoethanolamine (n-C18:1) + Water → sn-Glycero-3-phosphoethanolamine + proton + octadecenoate (n-C18:1) | cytosol | 3.1.1.5 | g.29556.CDS.2501 | -
Lysophospholipase L2 (2-acylglycerophosphoglycerol, n-C12:0) | 2-Acyl-sn-glycero-3-phosphoglycerol (n-C12:0) + Water → laurate + Glycerophosphoglycerol + proton | cytosol | 3.1.1.5 | g.29556.CDS.2501 | -
Lysophospholipase L2 (2-acylglycerophosphoglycerol, n-C14:0) | 2-Acyl-sn-glycero-3-phosphoglycerol (n-C14:0) + Water → Glycerophosphoglycerol + proton + tetradecanoate (n-C14:0) | cytosol | 3.1.1.5 | g.29556.CDS.2501 | -
Lysophospholipase L2 (2-acylglycerophosphoglycerol, n-C14:1) | 2-Acyl-sn-glycero-3-phosphoglycerol (n-C14:1) + Water → Glycerophosphoglycerol + proton + tetradecenoate (n-C14:1) | cytosol | 3.1.1.5 | g.29556.CDS.2501 | -
Lysophospholipase L2 (2-acylglycerophosphoglycerol, n-C16:0) | 2-Acyl-sn-glycero-3-phosphoglycerol (n-C16:0) + Water → Glycerophosphoglycerol + proton + Hexadecanoate (n-C16:0) | cytosol | 3.1.1.5 | g.29556.CDS.2501 | -
Lysophospholipase L2 (2-acylglycerophosphoglycerol, n-C16:1) | 2-Acyl-sn-glycero-3-phosphoglycerol (n-C16:1) + Water → Glycerophosphoglycerol + proton + Hexadecenoate (n-C16:1) | cytosol | 3.1.1.5 | g.29556.CDS.2501 | -
Lysophospholipase L2 (2-acylglycerophosphoglycerol, n-C18:0) | 2-Acyl-sn-glycero-3-phosphoglycerol (n-C18:0) + Water → Glycerophosphoglycerol + proton + octadecanoate (n-C18:0) | cytosol | 3.1.1.5 | g.29556.CDS.2501 | -
Lysophospholipase L2 (2-acylglycerophosphoglycerol, n-C18:1) | 2-Acyl-sn-glycero-3-phosphoglycerol (n-C18:1) + Water → Glycerophosphoglycerol + proton + octadecenoate (n-C18:1) | cytosol | 3.1.1.5 | g.29556.CDS.2501 | -
Phosphoethanolamine Cytidyltransferase | CTP + O-phosphonatoethanaminium(1-) + proton → CDP-ethanolamine(1-) + Diphosphate | cytosol | 2.7.7.14 | g.29556.CDS.3472 | -